Fatty acid biosynthesis in Metabacillus harenarius

Class: Lipid metabolism. Proteins placed by automatic annotation (unreviewed entries).

Member: beta-ketoacyl-[acyl-carrier-protein] synthase III (EC 2.3.1.180); branched-chain beta-ketoacyl-[acyl-carrier-protein] synthase (EC 2.3.1.300). Genes: fabH (A9C19_14935, A0A1L3MUB4)
  malonyl-[ACP] + acetyl-CoA + H(+) = 3-oxobutanoyl-[ACP] + CO2 + CoA [RHEA:12080]
  2-methylpropanoyl-CoA + malonyl-[ACP] + H(+) = 4-methyl-3-oxopentanoyl-[ACP] + CO2 + CoA [RHEA:42268]
  butanoyl-CoA + malonyl-[ACP] + H(+) = 3-oxohexanoyl-[ACP] + CO2 + CoA [RHEA:42248]
  3-methylbutanoyl-CoA + malonyl-[ACP] + H(+) = 5-methyl-3-oxohexanoyl-[ACP] + CO2 + CoA [RHEA:42272]
  hexanoyl-CoA + malonyl-[ACP] + H(+) = 3-oxooctanoyl-[ACP] + CO2 + CoA [RHEA:42256]
  propanoyl-CoA + malonyl-[ACP] + H(+) = 3-oxopentanoyl-[ACP] + CO2 + CoA [RHEA:42244]
  (2S)-2-methylbutanoyl-CoA + malonyl-[ACP] + H(+) = (4S)-4-methyl-3-oxohexanoyl-[ACP] + CO2 + CoA [RHEA:42276]
  pentanoyl-CoA + malonyl-[ACP] + H(+) = 3-oxoheptanoyl-[ACP] + CO2 + CoA [RHEA:42252]
  heptanoyl-CoA + malonyl-[ACP] + H(+) = 3-oxononanoyl-[ACP] + CO2 + CoA [RHEA:42260]
Member: 3-oxoacyl-[acyl-carrier-protein] reductase (EC 1.1.1.100). Genes: A9C19_11270 (A0A1L3MSH6)
  a (3R)-hydroxyacyl-[ACP] + NADP(+) = a 3-oxoacyl-[ACP] + NADPH + H(+) [RHEA:17397]
Member: beta-ketoacyl-[acyl-carrier-protein] synthase I (EC 2.3.1.41); beta-ketoacyl-[acyl-carrier-protein] synthase II (EC 2.3.1.179). Genes: A9C19_08745 (A0A1L3MR75), A9C19_14930 (A0A1L3MUA7)
  a fatty acyl-[ACP] + malonyl-[ACP] + H(+) = a 3-oxoacyl-[ACP] + holo-[ACP] + CO2 [RHEA:22836]
  (9Z)-hexadecenoyl-[ACP] + malonyl-[ACP] + H(+) = 3-oxo-(11Z)-octadecenoyl-[ACP] + holo-[ACP] + CO2 [RHEA:55040]
Other members. Genes: A9C19_06645 (A0A1L3MQ74), acpP (A9C19_11265, A0A1L3MSG5)
